Nitrogen metabolism in Acinetobacter tandoii DSM 14970 CIP 107469
Subsystem of EMBL GEMs Acinetobacter tandoii DSM 14970 CIP 107469, a genome-scale metabolic model of Acinetobacter tandoii DSM 14970 CIP 107469. It holds 6 reactions and 3 genes.
The model file names no subsystems; reactions are grouped by the subsystem or pathway that their identifiers have in BiGG, VMH, KEGG or MetaCyc, so a group may be only a fragment of its pathway.

- Dopamine + H2O + O2 => 3,4-Dihydroxyphenylacetaldehyde + Hydrogen peroxide + Ammonium in the periplasm. 4-(2-Aminoethyl)-1,2-benzenediol:oxygen oxidoreductase(deaminating)(flavin-containing) (EC 1.4.99.4), encoded by WP_016165827.1.
- NADH + 2 Nitric oxide + 2 O2 => H+ + NAD+ + 2 Nitrate in the cytosol. Nitric oxide dioxygenase (EC 1.14.12.17), encoded by WP_016168606.1.
- 2 H+ + Nitrate + 2 Reduced ferredoxin => H2O + Nitrite + 2 Oxidized ferredoxin in the cytosol. Ferredoxin-nitrate reductase (EC 1.7.7.2), encoded by WP_016168020.1.
- NADPH + 2 Nitric oxide + 2 O2 => H+ + NADP+ + 2 Nitrate in the cytosol. Nitric oxide dioxygenase (EC 1.14.12.17), encoded by WP_016168606.1.
- H2O + O2 + Phenethylamine => Hydrogen peroxide + Ammonium + Phenylacetaldehyde in the periplasm. Phenethylamine oxidase (EC 1.4.3.6), encoded by WP_016165827.1.
- H2O + O2 + Tyramine => 4-Hydroxyphenylacetaldehyde + Hydrogen peroxide + Ammonium in the periplasm. Tyramine:oxygen oxidoreductase(deaminating)(flavin-containing) (periplasm) (EC 1.4.99.4), encoded by WP_016165827.1.

Genes: WP_016165827.1, WP_016168020.1, WP_016168606.1